Pantothenate/CoA biosynthesis in Roseibium aggregatum RMAR6-6

Genome GCF_001999245.1 (Alphaproteobacteria); 6 of 13 orthologous groups present.

- PanB, Ketopantoate hydroxymethyltransferase (COG0413; EC 2.1.2.11): B0E33_RS08260 (WP_077290913.1, 269 aa)
  (6R)-5,10-methylene-5,6,7,8-tetrahydrofolate + 3-methyl-2-oxobutanoate + H2O = 2-dehydropantoate + (6S)-5,6,7,8-tetrahydrofolate
- GadA, Aspartate 1-decarboxylase (COG0076; EC 4.1.1.11): B0E33_RS18175 (WP_077291963.1, 472 aa), B0E33_RS25085 (WP_077292728.1, 455 aa)
  L-aspartate + H(+) = beta-alanine + CO2
- PanC, Pantothenate synthetase (pantoate--beta-alanine ligase, AMP-forming) (COG0414; EC 6.3.2.1): B0E33_RS08265 (WP_167579628.1, 283 aa)
  (R)-pantoate + beta-alanine + ATP = (R)-pantothenate + AMP + diphosphate + H(+)
- CoaBC, Phosphopantothenoylcysteine synthetase (COG0452; EC 4.1.1.36;EC 6.3.2.5): B0E33_RS11765 (WP_077291317.1, 408 aa)
  N-[(R)-4-phosphopantothenoyl]-L-cysteine + H(+) = (R)-4'-phosphopantetheine + CO2; (R)-4'-phosphopantothenate + L-cysteine + CTP = N-[(R)-4-phosphopantothenoyl]-L-cysteine + CMP + diphosphate + H(+)
- CoaD, Phosphopantetheine adenylyltransferase (COG0669; EC 2.7.7.3): B0E33_RS26575 (WP_022998659.1, 168 aa)
  (R)-4'-phosphopantetheine + ATP + H(+) = 3'-dephospho-CoA + diphosphate
- CoaE, Dephospho-CoA kinase (COG0237; EC 2.7.1.24): B0E33_RS01315 (WP_077290180.1, 182 aa), B0E33_RS12270 (WP_077291364.1, 195 aa)
  3'-dephospho-CoA + ATP = ADP + CoA + H(+)
Not found in this genome: PanE (COG1893), PanD (COG0853), aPPS (COG1701), CoaA (COG1072), PanK (COG5146), PoK (COG1829), CAB4 (COG1019)
